D-Amino acid metabolism - Alternaria dauci
KEGG pathway adac00470
Organism: Alternaria dauci (Eukaryotes > Fungi > Ascomycetes > Dothideomycetes)
Derived from the reference map by orthology, which does not show that the pathway is active here.
Class: Metabolism > Metabolism of other amino acids

Reactions:
  cis-4-Hydroxy-D-proline => 1-Pyrroline-4-hydroxy-2-carboxylate. cis-4-Hydroxy-D-proline + Oxygen <=> 1-Pyrroline-4-hydroxy-2-carboxylate + Hydrogen peroxide (R04221, EC 1.4.3.3). Catalysed by D-amino-acid oxidase: ACET3X_003063 (96083385), ACET3X_004429 (96084751), ACET3X_007088 (96087410).
  D-Arginine => D-Ornithine. D-Arginine + H2O <=> D-Ornithine + Urea (R02458, EC 3.5.3.10). Catalysed by guanidinobutyrase / D-arginase: ACET3X_002723 (96083045), ACET3X_009450 (96089772), ACET3X_009878 (96090200).
  D-Ornithine => 5-Amino-2-oxopentanoic acid. D-Ornithine + H2O + Oxygen <=> 5-Amino-2-oxopentanoic acid + Ammonia + Hydrogen peroxide (R02457, EC 1.4.3.3). Catalysed by D-amino-acid oxidase: ACET3X_003063, ACET3X_004429, ACET3X_007088.
  D-Arginine => 5-Guanidino-2-oxopentanoate. D-Arginine + H2O + Oxygen <=> 5-Guanidino-2-oxopentanoate + Ammonia + Hydrogen peroxide (R02923, EC 1.4.3.3). Catalysed by D-amino-acid oxidase: ACET3X_003063, ACET3X_004429, ACET3X_007088.
  D-Proline => 1-Pyrroline-2-carboxylate. D-Proline + Oxygen <=> 1-Pyrroline-2-carboxylate + Hydrogen peroxide (R02894, EC 1.4.3.3). Catalysed by D-amino-acid oxidase: ACET3X_003063, ACET3X_004429, ACET3X_007088.
